A KEGG organism pathway
Organism: Spirosoma pollinicola (Prokaryotes > Bacteria > Bacteroidota > Spirosoma)
Projected from a reference pathway through KEGG orthologs, so not all of it need apply to this organism.

Reactions
  Dihydroceramide => N-Acylsphingosine. Dihydroceramide + 2 Ferrocytochrome b5 + Oxygen + 2 H+ <=> N-Acylsphingosine + 2 Ferricytochrome b5 + 2 H2O (R06519, EC 1.14.19.17). Catalysed by sphingolipid 4-desaturase/C4-monooxygenase: CWM47_26170.
  3-Dehydrosphinganine => Oxidized ceramide. 3-Dehydrosphinganine + Acyl-CoA <=> Oxidized ceramide + CoA (R13552, EC 2.3.1.-). Catalysed by bacterial ceramide synthase: CWM47_10380.
  Digalactosylceramide => Galactosylceramide. Digalactosylceramide + H2O <=> Galactosylceramide + D-Galactose (R04019, EC 3.2.1.22). Catalysed by alpha-galactosidase: CWM47_13860.
  Glucosylceramide => N-Acylsphingosine. Glucosylceramide + H2O <=> D-Glucose + N-Acylsphingosine (R01498, EC 3.2.1.45). Catalysed by glucosylceramidase: CWM47_13445.
  Lactosylceramide => Glucosylceramide. Lactosylceramide + H2O <=> Glucosylceramide + D-Galactose (R03355, EC 3.2.1.23). Catalysed by beta-galactosidase: CWM47_36475.
  Gangliotriaosylceramide-II3 sulfate => Lactosylceramide sulfate. Gangliotriaosylceramide-II3 sulfate + H2O <=> Lactosylceramide sulfate + N-Acetyl-D-galactosamine (R12963, EC 3.2.1.52). Catalysed by hexosaminidase: CWM47_05375, CWM47_06920, CWM47_14410, CWM47_22130.
  Globoside => alpha-D-Galactosyl-(1->4)-beta-D-galactosyl-(1->4)-beta-D-glucosyl-(1<->1)-ceramide. alpha-D-Galactosyl-(1->4)-beta-D-galactosyl-(1->4)-beta-D-glucosyl-(1<->1)-ceramide + N-Acetyl-D-galactosamine <=> Globoside + H2O (R04184, EC 3.2.1.52). Catalysed by hexosaminidase: CWM47_05375, CWM47_06920, CWM47_14410, CWM47_22130.
  alpha-D-Galactosyl-(1->4)-beta-D-galactosyl-(1->4)-beta-D-glucosyl-(1<->1)-ceramide => Lactosylceramide. alpha-D-Galactosyl-(1->4)-beta-D-galactosyl-(1->4)-beta-D-glucosyl-(1<->1)-ceramide + H2O <=> D-Galactose + Lactosylceramide (R03618, EC 3.2.1.22). Catalysed by alpha-galactosidase: CWM47_13860.
  N-Acetyl-D-galactosaminyl-(N-acetylneuraminyl)-D-galactosyl-D-glucosylceramide => GM3. N-Acetyl-D-galactosaminyl-(N-acetylneuraminyl)-D-galactosyl-D-glucosylceramide + H2O <=> GM3 + N-Acetyl-D-galactosamine (R04586, EC 3.2.1.52). Catalysed by hexosaminidase: CWM47_05375, CWM47_06920, CWM47_14410, CWM47_22130.
  GA2 => Lactosylceramide. GA2 + H2O <=> Lactosylceramide + N-Acetyl-D-galactosamine (R03492, EC 3.2.1.52). Catalysed by hexosaminidase: CWM47_05375, CWM47_06920, CWM47_14410, CWM47_22130.
  D-Glucosylsphingosine => Sphingosine. D-Glucosylsphingosine + H2O <=> D-Glucose + Sphingosine (R13178, EC 3.2.1.45). Catalysed by glucosylceramidase: CWM47_13445.

This pathway is Sphingolipid metabolism - Spirosoma pollinicola.
KEGG pathway spir00600
Class: Metabolism > Lipid metabolism
